Drug metabolism - other enzymes in unclassified Clostridiales 6 (metagenomic species pangenome msp_0425)
Subsystem of Gut microbiome atlas model msp_0425, a genome-scale metabolic model of unclassified Clostridiales 6 (metagenomic species pangenome msp_0425). It holds 10 reactions.
The model file names no subsystems; reactions are grouped by the subsystem or pathway that their identifiers have in BiGG, VMH, KEGG or MetaCyc, so a group may be only a fragment of its pathway.

1. 5'-deoxy-5-fluorocytidine aminohydrolase, EC 3.5.4.5
   NH3 + Doxifluridine → H2O + H+ + 5'-Deoxy-5-fluorocytidine  (cytosol)

2. 5-fluorouridine:phosphate alpha-D-ribosyltransferase, EC 2.4.2.3
   Ribose 1-phosphate + 5-FU ⇌ Phosphate + H+ + 5-Fluorouridine  (cytosol)

3. ATP:5-fluorouridine 5'-phosphotransferase, EC 2.7.1.48
   ATP + 5-Fluorouridine ⇌ ADP + 5-Fluorouridine monophosphate  (cytosol)

4. 5-fluorouridine monophosphate:diphosphate, EC 2.4.2.10
   PRPP + 5-FU → PPi + 5-Fluorouridine monophosphate  (cytosol)

5. ATP:5-fluorodeoxyuridine 5'-phosphotransferase, EC 2.7.1.21
   ATP + Floxuridine → ADP + 5-Fluorodeoxyuridine monophosphate  (cytosol)

6. 6-thioinosine 5'-monophosphate:diphosphate, EC 2.4.2.8
   PRPP + Mercaptopurine ⇌ PPi + 6-Thioinosine 5'-monophosphate  (cytosol)

7. 6-thioinosine 5'-monophosphate:NAD+ oxidoreductase, EC 1.1.1.205
   H2O + NAD + 6-Thioinosine 5'-monophosphate ⇌ NADH + H+ + 6-Thioxanthine 5'-monophosphate  (cytosol)

8. 6-methylthiopurine 5'-monophosphate ribonucleotide:diphosphate, EC 2.4.2.8
   PRPP + 6-Methylmercaptopurine → PPi + 6-Methylthioinosine-5'-monophosphate  (cytosol)

9. 6-thioguanosine monophosphate:diphosphate, EC 2.4.2.8
   PRPP + Thioguanine ⇌ PPi + 6-Thioguanosine monophosphate  (cytosol)

10. 6-thioxanthine 5'-monophosphate:L-glutamine amido-ligase, EC 6.3.5.2
   PPi + AMP + L-Glutamate + H+ + 6-Thioguanosine monophosphate → H2O + ATP + L-Glutamine + 6-Thioxanthine 5'-monophosphate  (cytosol)